A KEGG organism pathway
Organism: Geomonas subterranea (Prokaryotes > Bacteria > Thermodesulfobacteriota > Geomonas)
Genes are placed on KEGG's reference pathway by orthology. The organism may not use every step.

[Interactions and regulation (reference wiring, genes placed by orthology)]
KP001_07120 [cpxA] activates KP001_07115 [cpxR].
KP001_07115 [cpxR] induces expression of KP001_03625 [amiABC], KP001_20875 [ldtA_B_C_E], KP001_15250 [degP] and KP001_17165 [PPIA].
KP001_04405 [acrA] binds KP001_04410 [acrB].
The complex of KP001_04405 [acrA] + KP001_04410 [acrB] binds KP001_05285 [tolC]/KP001_07515 [tolC].
lpxA activates KDO2-lipid A.

[Genes]
KP001_07120: HAMP domain-containing protein [K07640; EC 2.7.13.3]
KP001_07115: response regulator transcription factor [K07662]
KP001_03625: N-acetylmuramoyl-L-alanine amidase [K01448; EC 3.5.1.28]
KP001_20875: L,D-transpeptidase family protein [K19236]
KP001_15250: DegQ family serine endoprotease [K04771; EC 3.4.21.107]
KP001_17165: peptidylprolyl isomerase [K03767; EC 5.2.1.8]
KP001_04405: efflux RND transporter periplasmic adaptor subunit [K03585]
KP001_04410: efflux RND transporter permease subunit [K18138]
KP001_05285: TolC family protein [K12340]
KP001_07515: TolC family protein [K12340]
lpxA (KP001_20185): acyl-ACP--UDP-N-acetylglucosamine O-acyltransferase [K00677; EC 2.3.1.129]

This pathway is Cationic antimicrobial peptide (CAMP) resistance - Geomonas subterranea.
KEGG pathway gsub01503
Class: Human Diseases > Drug resistance: antimicrobial
